L-kynurenine degradation in Pseudooctadecabacter jejudonensis

Class: Amino-acid degradation. Proteins placed by automatic annotation (unreviewed entries).

Sub-pathway: L-alanine and anthranilate from L-kynurenine
Step 1 of 1: kynureninase (EC 3.7.1.3). Genes: kynU (PSJ8397_02481, A0A1Y5SU64)
  L-kynurenine + H2O = anthranilate + L-alanine + H(+) [RHEA:16813]
  3-hydroxy-L-kynurenine + H2O = 3-hydroxyanthranilate + L-alanine + H(+) [RHEA:25143]
